Fatty acid beta-oxidation in Frigidibacter mobilis

Class: Lipid metabolism. Proteins placed by automatic annotation (unreviewed entries).

Member: 3-hydroxyacyl-CoA dehydrogenase (EC 1.1.1.35). Genes: AKL17_3095 (A0A159Z704)
  a (3S)-3-hydroxyacyl-CoA + NAD(+) = a 3-oxoacyl-CoA + NADH + H(+) [RHEA:22432]
